Gut microbiome atlas model msp_1848: Exchange and demand reactions
Organism: unclassified Desulfovibrio (metagenomic species pangenome msp_1848)
117 reactions.

Boundary reactions, boundary, both ways: Cl-; Cu2+; Mg; Ca2+; H2O; H2; Fe2+; fe3; L-Alanine; L-Arginine; L-Asparagine; L-Aspartate; L-Cysteine; L-Glutamate; L-Glutamine; L-Histidine; L-Isoleucine; L-Leucine; L-Lysine; L-Methionine; L-Phenylalanine; L-Threonine; L-Tryptophan; L-Tyrosine; L-Valine; Glycine; L-Proline; Mn2+; Co2+; Folate; H+; Zn2+; L-Serine.

Boundary reactions, boundary, enters the system: Sulfate; Phosphate; D-Glucose; Adenosine; AMP; Deoxyadenosine; D-Ribose; Heme; HYXN; Inosine; Maltose; Niacin; Pyridoxal; Riboflavin; Thymidine; Uracil; Uridine; Nitrate; PAN; D-Fructose; D-Mannose; Starch; N2.

Boundary reactions, boundary, leaves the system: NH3; Biomass; Butyrate; D-Lactate; Ethanol; Formate; L-Lactate; Propionate; CO2; Acetate; Succinate; H2S; Acetaldehyde; Acetoacetate; Fumarate; indol; Isovaleric acid.

Boundary reactions, boundary, closed by default: Nitrite; O2; Amylotriose; BIOT; Cytidine; Cytosine; D-Alanine; Deoxyguanosine; Deoxyinosine; Deoxyuridine; Glycerol; GSH; Guanine; Homocysteine; L-Inositol; Ornithine; PPi; XAN; 5'-Deoxyadenosine; Calomide; Cbl; Citrate; Cys-Gly; Glycolaldehyde; Maltohexaose; Methanol; Putrescine; Spermidine; Taurine; Thiamin; Adenine; Nicotinamide; 4-Hydroxybenzoate; D-Glutamate; Siroheme; Pimelate; Menaquinone 7; 2-Demethylmenaquinone 8; Menaquinone 8; Ubiquinone-8; Nicotinamide ribonucleotide; Amylose; H2O2; Sulfite.